UDP-N-acetyl-alpha-D-glucosamine biosynthesis in Brachybacterium ginsengisoli

Class: Nucleotide-sugar biosynthesis. Proteins placed by automatic annotation (unreviewed entries).

Sub-pathway: UDP-N-acetyl-alpha-D-glucosamine from N-acetyl-alpha-D-glucosamine 1-phosphate
Step 1 of 1: UDP-N-acetylglucosamine diphosphorylase (EC 2.7.7.23); glucosamine-1-phosphate N-acetyltransferase (EC 2.3.1.157). Genes: glmU (CFK41_10225, A0A291GY42)
  N-acetyl-alpha-D-glucosamine 1-phosphate + UTP + H(+) = UDP-N-acetyl-alpha-D-glucosamine + diphosphate [RHEA:13509]
  alpha-D-glucosamine 1-phosphate + acetyl-CoA = N-acetyl-alpha-D-glucosamine 1-phosphate + CoA + H(+) [RHEA:13725]
